# RNA processing > organelle machinery > pre-mRNA splicing > mitochondrial RNA splicing > group-II intron splicing > splicing factor (WTF9)

Organism: Phyllostachys edulis
Source: MapMan bin assignment (PLAZA 5.0)

Genes assigned to this bin (2):
- PH02Gene15202
- PH02Gene03631

Identifier: 16.11.4.2.1.7
Parent bin: RNA processing > organelle machinery > pre-mRNA splicing > mitochondrial RNA splicing > group-II intron splicing
